MapMan bin: Coenzyme metabolism > tetrahydrofolate metabolism > dihydrofolate synthetase
Species: Zoysia japonica ssp. nagirizaki
Database: MapMan bin assignment (PLAZA 5.0)
Identifier: 7.5.4
Parent bin: Coenzyme metabolism > tetrahydrofolate metabolism

Genes assigned to this bin (1):
- Zjn_sc00088.1.g00680.1.sm.mkhc
